# Phenylalanine, tyrosine and tryptophan biosynthesis - Corynebacterium aurimucosum
KEGG pathway car00400
Organism: Corynebacterium aurimucosum (Prokaryotes > Bacteria > Actinomycetota > Corynebacterium)
Genes are placed on KEGG's reference pathway by orthology. The organism may not use every step.
Class: Metabolism > Amino acid metabolism

## Tryptophan biosynthesis, chorismate => tryptophan (module M00023, complete in this genome)
Step 1: Chorismate => Anthranilate. Chorismate + Ammonia <=> Anthranilate + Pyruvate + H2O (R00985, EC 4.1.3.27). Catalysed by anthranilate synthase component I: trpE (cauri_2507); anthranilate synthase component II: trpG (cauri_2508). Alternatively: Chorismate + L-Glutamine <=> Anthranilate + Pyruvate + L-Glutamate (R00986, EC 4.1.3.27). Catalysed by anthranilate synthase component I: trpE; anthranilate synthase component II: trpG.
Step 2: Anthranilate <=> N-(5-Phospho-D-ribosyl)anthranilate. N-(5-Phospho-D-ribosyl)anthranilate + Diphosphate <=> Anthranilate + 5-Phospho-alpha-D-ribose 1-diphosphate (R01073, EC 2.4.2.18). Catalysed by anthranilate phosphoribosyltransferase: trpD (cauri_2509).
Step 3: N-(5-Phospho-D-ribosyl)anthranilate <=> 1-(2-Carboxyphenylamino)-1-deoxy-D-ribulose 5-phosphate (R03509, EC 5.3.1.24). Catalysed by phosphoribosylanthranilate isomerase: CAQ58244.1; indole-3-glycerol phosphate synthase / phosphoribosylanthranilate isomerase: trpC2 (cauri_2510); phosphoribosyl isomerase A: hisA (cauri_1619).
Step 4: 1-(2-Carboxyphenylamino)-1-deoxy-D-ribulose 5-phosphate <=> Indoleglycerol phosphate. 1-(2-Carboxyphenylamino)-1-deoxy-D-ribulose 5-phosphate <=> Indoleglycerol phosphate + CO2 + H2O (R03508, EC 4.1.1.48). Catalysed by indole-3-glycerol phosphate synthase: trpC1 (cauri_1614); indole-3-glycerol phosphate synthase / phosphoribosylanthranilate isomerase: trpC2.
Step 5: Indoleglycerol phosphate <=> L-Tryptophan. L-Serine + Indoleglycerol phosphate <=> L-Tryptophan + D-Glyceraldehyde 3-phosphate + H2O (R02722, EC 4.2.1.20). Catalysed by tryptophan synthase alpha chain: trpA (cauri_2512); tryptophan synthase beta chain: trpB (cauri_2511).

## Shikimate pathway, phosphoenolpyruvate + erythrose-4P => chorismate (module M00022, partly present)
Step 1: Phosphoenolpyruvate + D-Erythrose 4-phosphate => 2-Dehydro-3-deoxy-D-arabino-heptonate 7-phosphate. Phosphoenolpyruvate + D-Erythrose 4-phosphate + H2O <=> 2-Dehydro-3-deoxy-D-arabino-heptonate 7-phosphate + Orthophosphate (R01826, EC 2.5.1.54). Catalysed by 3-deoxy-7-phosphoheptulonate synthase: aroG (cauri_1687).
Step 2: 2-Dehydro-3-deoxy-D-arabino-heptonate 7-phosphate => 3-Dehydroquinate. 2-Dehydro-3-deoxy-D-arabino-heptonate 7-phosphate <=> 3-Dehydroquinate + Orthophosphate (R03083, EC 4.2.3.4). Catalysed by 3-dehydroquinate synthase: aroB (cauri_1386).
Step 3: 3-Dehydroquinate <=> 3-Dehydroshikimate. 3-Dehydroquinate <=> 3-Dehydroshikimate + H2O (R03084, EC 4.2.1.10). Catalysed by 3-dehydroquinate dehydratase II: aroD (cauri_1385).
Step 4: 3-Dehydroshikimate <=> Shikimate. Reaction R02413. No gene is listed for this step.
Step 5: Shikimate => Shikimate 3-phosphate. ATP + Shikimate <=> ADP + Shikimate 3-phosphate (R02412, EC 2.7.1.71). Catalysed by shikimate kinase: aroK (cauri_1387).
Step 6: Shikimate 3-phosphate <=> 5-O-(1-Carboxyvinyl)-3-phosphoshikimate. Phosphoenolpyruvate + Shikimate 3-phosphate <=> Orthophosphate + 5-O-(1-Carboxyvinyl)-3-phosphoshikimate (R03460, EC 2.5.1.19). Catalysed by 3-phosphoshikimate 1-carboxyvinyltransferase: aroA (cauri_0686).
Step 7: 5-O-(1-Carboxyvinyl)-3-phosphoshikimate => Chorismate. 5-O-(1-Carboxyvinyl)-3-phosphoshikimate <=> Chorismate + Orthophosphate (R01714, EC 4.2.3.5). Catalysed by chorismate synthase: aroC (cauri_1388).

## Phenylalanine biosynthesis, chorismate => phenylpyruvate => phenylalanine (module M00024, partly present)
Step 1: Chorismate <=> Prephenate (R01715, EC 5.4.99.5). Catalysed by chorismate mutase: csm (cauri_0801).
Step 2: Prephenate => Phenylpyruvate. Prephenate <=> Phenylpyruvate + H2O + CO2 (R01373, EC 4.2.1.51). Catalysed by prephenate dehydratase: pheA (cauri_2397).
Step 3: Phenylpyruvate <=> L-Phenylalanine. L-Phenylalanine + 2-Oxoglutarate <=> Phenylpyruvate + L-Glutamate (R00694, EC 2.6.1.9). Catalysed by histidinol-phosphate aminotransferase: aroT (cauri_0130), pat (cauri_0650), hisC (cauri_1624).

## Tyrosine biosynthesis, chorismate => HPP => tyrosine (module M00025, partly present)
Step 1: Chorismate <=> Prephenate. Reaction R01715 (csm), as in step 1 of module M00024.
Step 2: Prephenate <=> 3-(4-Hydroxyphenyl)pyruvate. Prephenate + NAD+ <=> 3-(4-Hydroxyphenyl)pyruvate + CO2 + NADH + H+ (R01728, EC 1.3.1.12). Catalysed by prephenate dehydrogenase: tyrA (cauri_0153).
Step 3: 3-(4-Hydroxyphenyl)pyruvate <=> L-Tyrosine. L-Tyrosine + 2-Oxoglutarate <=> 3-(4-Hydroxyphenyl)pyruvate + L-Glutamate (R00734, EC 2.6.1.9). Catalysed by histidinol-phosphate aminotransferase: aroT, pat, hisC.

## Further reactions
- L-Arogenate => L-Phenylalanine. L-Arogenate <=> L-Phenylalanine + H2O + CO2 (R00691, EC 4.2.1.51). Catalysed by prephenate dehydratase: pheA.
- Indoleglycerol phosphate <=> Indole. Indoleglycerol phosphate <=> Indole + D-Glyceraldehyde 3-phosphate (R02340, EC 4.2.1.20). Catalysed by tryptophan synthase alpha chain: trpA; tryptophan synthase beta chain: trpB.
- Indole => L-Tryptophan. L-Serine + Indole <=> L-Tryptophan + H2O (R00674, EC 4.2.1.20). Catalysed by tryptophan synthase alpha chain: trpA; tryptophan synthase beta chain: trpB.

## Modules complete in this genome
- Tryptophan biosynthesis, chorismate => tryptophan (M00023)
